Pectin degradation in Arcticibacter tournemirensis

Class: Glycan metabolism. Proteins placed by automatic annotation (unreviewed entries).

Sub-pathway: 2-dehydro-3-deoxy-D-gluconate from pectin
Step 1 of 5: pectinesterase (EC 3.1.1.11). Genes: F1649_14940 (A0A4Q0MEI8), F1649_14965 (A0A4Q0MF57)
  [(1->4)-alpha-D-galacturonosyl methyl ester](n) + n H2O = [(1->4)-alpha-D-galacturonosyl](n) + n methanol + n H(+) [RHEA:22380]
Step 4 of 5: 5-dehydro-4-deoxy-D-glucuronate isomerase (EC 5.3.1.17). Genes: kduI (F1649_14985, A0A4Q0MFA4)
  5-dehydro-4-deoxy-D-glucuronate = 3-deoxy-D-glycero-2,5-hexodiulosonate [RHEA:23896]
